# Nucleotide metabolism > pyrimidines > de novo biosynthesis > dihydroorotase

Organism: Actinidia chinensis
Source: MapMan bin assignment (PLAZA 5.0)

Genes assigned to this bin (1):
- Actinidia11084

Identifier: 6.2.1.3
Parent bin: Nucleotide metabolism > pyrimidines > de novo biosynthesis
